Protein homeostasis > ubiquitin-proteasome system > ubiquitin-fold protein conjugation > ubiquitin conjugation (ubiquitylation) > ubiquitin-ligase E3 activities > RBR-type E3 ligase activities
Physcomitrium patens, MapMan bin assignment (MapMan store resource 542)

Identifier: 19.2.2.1.4.4
Parent bin: Protein homeostasis > ubiquitin-proteasome system > ubiquitin-fold protein conjugation > ubiquitin conjugation (ubiquitylation) > ubiquitin-ligase E3 activities
Child terms with annotated genes: Protein homeostasis > ubiquitin-proteasome system > ubiquitin-fold protein conjugation > ubiquitin conjugation (ubiquitylation) > ubiquitin-ligase E3 activities > RBR-type E3 ligase activities > E3 ubiquitin ligase (RBR-Ariadne) (6); Protein homeostasis > ubiquitin-proteasome system > ubiquitin-fold protein conjugation > ubiquitin conjugation (ubiquitylation) > ubiquitin-ligase E3 activities > RBR-type E3 ligase activities > E3 ubiquitin ligase (ARA54) (1); Protein homeostasis > ubiquitin-proteasome system > ubiquitin-fold protein conjugation > ubiquitin conjugation (ubiquitylation) > ubiquitin-ligase E3 activities > RBR-type E3 ligase activities > plant-specific E3 ubiquitin ligase (RSL/RFA) (4)

Protein homeostasis > ubiquitin-proteasome system > ubiquitin-fold protein conjugation > ubiquitin conjugation (ubiquitylation) > ubiquitin-ligase E3 activities > RBR-type E3 ligase activities > E3 ubiquitin ligase (RBR-Ariadne) (6):
pp3c20_6730v3.1, pp3c4_29960v3.1, pp3c24_15470v3.1, pp3c8_15350v3.1, pp3c26_11830v3.1, pp3c23_14640v3.1

Protein homeostasis > ubiquitin-proteasome system > ubiquitin-fold protein conjugation > ubiquitin conjugation (ubiquitylation) > ubiquitin-ligase E3 activities > RBR-type E3 ligase activities > E3 ubiquitin ligase (ARA54) (1):
- pp3c6_18080v3.1

Protein homeostasis > ubiquitin-proteasome system > ubiquitin-fold protein conjugation > ubiquitin conjugation (ubiquitylation) > ubiquitin-ligase E3 activities > RBR-type E3 ligase activities > plant-specific E3 ubiquitin ligase (RSL/RFA) (4):
- pp3c3_13290v3.1
- pp3c5_8660v3.1
- pp3c16_13540v3.1
- pp3c8_11630v3.1
